L-valine biosynthesis in Actinomyces bowdenii

Class: Amino-acid biosynthesis. Proteins placed by automatic annotation (unreviewed entries).

Sub-pathway: L-valine from pyruvate
Step 1 of 4: acetolactate synthase (EC 2.2.1.6). Genes: EII10_05585 (A0A3P1V7J4), ilvN (EII10_05580, A0A3P1V7X3)
  2 pyruvate + H(+) = (2S)-2-acetolactate + CO2 [RHEA:25249]
Step 2 of 4: ketol-acid reductoisomerase (NADP(+)) (EC 1.1.1.86); ketol-acid reductoisomerase [NAD(P)(+)] (EC 1.1.1.383). Genes: ilvC (EII10_05575, A0A3P1V7Y5)
  (2R)-2,3-dihydroxy-3-methylbutanoate + NADP(+) = (2S)-2-acetolactate + NADPH + H(+) [RHEA:22068]
  (2R,3R)-2,3-dihydroxy-3-methylpentanoate + NADP(+) = (S)-2-ethyl-2-hydroxy-3-oxobutanoate + NADPH + H(+) [RHEA:13493]
Step 3 of 4: dihydroxy-acid dehydratase (EC 4.2.1.9). Genes: ilvD (EII10_06440, A0A3P1V4Z7)
  (2R)-2,3-dihydroxy-3-methylbutanoate = 3-methyl-2-oxobutanoate + H2O [RHEA:24809]
  (2R,3R)-2,3-dihydroxy-3-methylpentanoate = (S)-3-methyl-2-oxopentanoate + H2O [RHEA:27694]
Step 4 of 4: branched-chain-amino-acid transaminase (EC 2.6.1.42). Genes: EII10_05555 (A0A3P1V6D9)
  L-isoleucine + 2-oxoglutarate = (S)-3-methyl-2-oxopentanoate + L-glutamate [RHEA:24801]
  L-valine + 2-oxoglutarate = 3-methyl-2-oxobutanoate + L-glutamate [RHEA:24813]
  L-leucine + 2-oxoglutarate = 4-methyl-2-oxopentanoate + L-glutamate [RHEA:18321]
